A KEGG organism pathway
Organism: Pseudoduganella chitinolytica (Prokaryotes > Bacteria > Betaproteobacteria > Pseudoduganella)
Projected from a reference pathway through KEGG orthologs, so not all of it need apply to this organism.

## Reaction sequence 1 (genes listed for only part of it)
1. Acetyl-CoA => Pyruvate. Reaction R01196 or R10866. No gene is listed for this step.
2. Pyruvate => Phosphoenolpyruvate. ATP + Pyruvate + H2O <=> AMP + Phosphoenolpyruvate + Orthophosphate (R00199, EC 2.7.9.2). Catalysed by pyruvate, water dikinase: ppsA (PX653_05320).
3. Phosphoenolpyruvate => Oxaloacetate. Orthophosphate + Oxaloacetate <=> H2O + Phosphoenolpyruvate + CO2 (R00345, EC 4.1.1.31). Catalysed by phosphoenolpyruvate carboxylase: ppc (PX653_11620).
4. Oxaloacetate => (S)-Malate. (S)-Malate + NAD+ <=> Oxaloacetate + NADH + H+ (R00342, EC 1.1.1.37). Catalysed by malate dehydrogenase: PX653_01380.
5. (S)-Malate <=> Fumarate. (S)-Malate <=> Fumarate + H2O (R01082, EC 4.2.1.2). Catalysed by fumarate hydratase, class I: PX653_14595; fumarate hydratase, class II: fumC (PX653_13945).
6. Fumarate <=> Succinate. Quinone + Succinate <=> Hydroquinone + Fumarate (R02164, EC 1.3.5.1). Catalysed by succinate dehydrogenase flavoprotein subunit: sdhA (PX653_01400); succinate dehydrogenase iron-sulfur subunit: PX653_01405; succinate dehydrogenase cytochrome b subunit: sdhC (PX653_01390); succinate dehydrogenase membrane anchor subunit: sdhD (PX653_01395).
7. Succinate => Succinyl-CoA. ATP + Succinate + CoA <=> ADP + Orthophosphate + Succinyl-CoA (R00405, EC 6.2.1.5). Catalysed by succinyl-CoA synthetase alpha subunit: sucD (PX653_18520); succinyl-CoA synthetase beta subunit: sucC (PX653_18525).
8. Succinyl-CoA => 2-Oxoglutarate. Reaction R01197. No gene is listed for this step.
9. 2-Oxoglutarate => Isocitrate. Isocitrate + NADP+ <=> 2-Oxoglutarate + CO2 + NADPH + H+ (R00267, EC 1.1.1.42). Catalysed by isocitrate dehydrogenase: icd (PX653_13095), PX653_13105.
10. Isocitrate => cis-Aconitate. Isocitrate <=> cis-Aconitate + H2O (R01900, EC 4.2.1.3). Catalysed by aconitate hydratase: acnA (PX653_01365).
11. cis-Aconitate => Citrate. Citrate <=> cis-Aconitate + H2O (R01325, EC 4.2.1.3). Catalysed by aconitate hydratase: acnA.
12. Citrate => (3S)-Citryl-CoA. Reaction R01322. No gene is listed for this step.
13. (3S)-Citryl-CoA => Oxaloacetate + Acetyl-CoA. Reaction R00354. No gene is listed for this step.

## Further reactions
* Acetyl-CoA => Malonyl-CoA. ATP + Acetyl-CoA + HCO3- <=> ADP + Orthophosphate + Malonyl-CoA (R00742, EC 6.4.1.2). Catalysed by acetyl-CoA carboxylase, biotin carboxylase subunit: accC (PX653_17280); acetyl-CoA carboxylase carboxyl transferase subunit alpha: PX653_10435; acetyl-CoA carboxylase carboxyl transferase subunit beta: accD (PX653_00965); acetyl-CoA carboxylase biotin carboxyl carrier protein: accB (PX653_17275).
* Acetoacetyl-CoA => Acetyl-CoA. 2 Acetyl-CoA <=> CoA + Acetoacetyl-CoA (R00238, EC 2.3.1.9). Catalysed by acetyl-CoA C-acetyltransferase: PX653_20760, PX653_22200, PX653_24760.
* 10-Formyltetrahydrofolate => 5,10-Methenyltetrahydrofolate. 5,10-Methenyltetrahydrofolate + H2O <=> 10-Formyltetrahydrofolate + H+ (R01655, EC 3.5.4.9). Catalysed by methylenetetrahydrofolate dehydrogenase (NADP+) / methenyltetrahydrofolate cyclohydrolase: folD (PX653_27375).
* 5,10-Methenyltetrahydrofolate => 5,10-Methylenetetrahydrofolate. 5,10-Methylenetetrahydrofolate + NADP+ <=> 5,10-Methenyltetrahydrofolate + NADPH (R01220, EC 1.5.1.5). Catalysed by methylenetetrahydrofolate dehydrogenase (NADP+) / methenyltetrahydrofolate cyclohydrolase: folD.
* 5,10-Methylenetetrahydrofolate => 5-Methyltetrahydrofolate. 5-Methyltetrahydrofolate + NAD+ <=> 5,10-Methylenetetrahydrofolate + NADH + H+ (R07168, EC 1.5.1.54). Catalysed by methylenetetrahydrofolate reductase (NADH): metF (PX653_23725).
* Acetate => Acetyl-CoA. ATP + Acetate + CoA <=> AMP + Diphosphate + Acetyl-CoA (R00235, EC 6.2.1.1). Catalysed by acetyl-CoA synthetase: acs (PX653_14585).

The pathway described above: Carbon fixation pathways in prokaryotes - Pseudoduganella chitinolytica
KEGG pathway tct00720
Class: Metabolism > Energy metabolism

Carbon fixation is an important pathway for autotrophs living in various environments. Plants and cyanobacteria fix CO2 as organic compounds using solar energy mainly by the reductive pentose phosphate cycle (also called Calvin cycle, Calvin-Benson cycle, or Calvin-Benson-Bassham cycle). There are, at least, five additional carbon fixation pathways known to exist in autotrophic bacteria and archaea, which differ in reducing compounds, energy source, and oxygen sensitivity of enzymes. (i) The reductive citric acid cycle (Arnon-Buchanan cycle) is found in microaerophiles and anaerobes, such as green sulfur bacteria. In one complete turn of this cycle, four molecules of CO2 are fixed by the enzymes that are sensitive to oxygen, resulting in the production of one molecule of oxaloacetate, which is itself an intermediate of the cycle. (ii) The reductive acetyl-CoA pathway (Wood-Ljungdahl pathway) is found in strictly anaerobic bacteria and archaea (Proteobacteria, Planctomycetes, Spirochaetes, and Euryarchaeota), some of which are methane-forming. A bifunctional enzyme, carbon monoxide dehydrogenase/acetyl-CoA synthase, catalyzes the reactions from CO2 to CO and from CO2 to a methyl group, and then to generate acetyl-CoA. (iii) The 3-hydroxypropionate bicycle is found in some green non-sulphur bacteria of the family Chloroflexaceae. In one complete turn of this bicycle, three molecules of bicarbonate are converted into one molecule of pyruvate. In addition, this bicycle provides the secondary benefit of useful intermediates for biosynthesis: acetyl-CoA, glyoxylate, and succinyl-CoA. (iv) The hydroxypropionate-hydroxybutyrate cycle is found in aerobic Crenarchaeota, Acidianus, Metallosphaera, and Sulfolobales. Some of the intermediates and the carboxylation reactions are the same as in the 3-hydroxypropionate bicycle. One complete turn of this cycle generates two molecules of acetyl-CoA, one of which is reutilized in the the cycle and the other is removed for cell material biosynthesis. (v) The dicarboxylate-hydroxybutyrate cycle was named after its intermediates: succinate (a kind of dicarboxylate) and hydroxybutyrate. This cycle has been found only in Ignicoccus hospitals, a strictly anaerobic hyperthermophilic archaea. Recent genome study suggests that this cycle may exist in Desulfurococcales (to which Ignicoccus belongs) and Thermoproteales (a taxon close to the origin of archaea). The first half of the cycle, from acetyl-CoA to succinate-CoA, corresponds to the reductive citric acid cycle and the latter half of the cycle, from succinate-CoA to two molecules of acetyl-CoA, corresponds to the hydroxypropionate-hydroxybutyrate cycle.
